Styrene degradation - Luteimonas fraxinea
KEGG pathway lfx00643
Organism: Luteimonas fraxinea (Prokaryotes > Bacteria > other Gammaproteobacteria > Luteimonas)
Genes are placed on KEGG's reference pathway by orthology. The organism may not use every step.
Class: Metabolism > Xenobiotics biodegradation and metabolism

Reactions
* Homogentisate => 4-Maleylacetoacetate. Homogentisate + Oxygen <=> 4-Maleylacetoacetate (R02519, EC 1.13.11.5). Catalysed by homogentisate 1,2-dioxygenase: hmgA (LU699_11690).
* 4-Maleylacetoacetate <=> 4-Fumarylacetoacetate (R03181, EC 5.2.1.2). Catalysed by maleylacetoacetate isomerase: maiA (LU699_11865).
* 4-Fumarylacetoacetate => Fumarate + Acetoacetate. Acetoacetate + Fumarate <=> 4-Fumarylacetoacetate + H2O (R01364, EC 3.7.1.2). Catalysed by fumarylacetoacetate (FAA) hydrolase: LU699_11860.
* Acrylamide => Acrylic acid. Acrylic acid + Ammonia <=> Acrylamide + H2O (R05551, EC 3.5.1.4). Catalysed by amidase: LU699_07865, LU699_17815.
* 2-Phenylacetamide => Phenylacetic acid. 2-Phenylacetamide + H2O <=> Phenylacetic acid + Ammonia (R02540, EC 3.5.1.4). Catalysed by amidase: LU699_07865, LU699_17815.
